NEURODEVELOPMENTAL DISORDER WITH DYSMORPHIC FACIES AND SKELETAL AND BRAIN ABNORMALITIES
Mus musculus, Rat Genome Database disease ontology annotations

This disease is a multisystemic developmental disorder characterized by feeding difficulties, poor overall growth, and global developmental delay with moderate to severely impaired intellectual development and poor or absent speech. Affected individuals have dysmorphic facial features and skeletal defects, mainly affecting the distal extremities.

Identifier: DOID:9001294
Synonyms: NEDDFSB
Parent terms: is a bone disease; is a Facies; is a Neurodevelopmental Disorders; is a brain disease
Evidence codes: ISO sequence orthology

Genes annotated directly (1):
- Hnrnpr (heterogeneous nuclear ribonucleoprotein R): ISO from OMIM; ISO from ClinVar PMID:25741868
